Pentose phosphate pathway in Streptomyces candidus

Class: Carbohydrate degradation. Proteins placed by automatic annotation (unreviewed entries).

Sub-pathway: D-glyceraldehyde 3-phosphate and beta-D-fructose 6-phosphate from D-ribose 5-phosphate and D-xylulose 5-phosphate (non-oxidative stage)
Step 2 of 3: transaldolase (EC 2.2.1.2). Genes: tal (HNQ79_000035, A0A7X0HC98)
  D-sedoheptulose 7-phosphate + D-glyceraldehyde 3-phosphate = D-erythrose 4-phosphate + beta-D-fructose 6-phosphate [RHEA:17053]

Sub-pathway: D-ribulose 5-phosphate from D-glucose 6-phosphate (oxidative stage)
Step 1 of 3: glucose-6-phosphate dehydrogenase (NADP(+)) (EC 1.1.1.49); glucose-6-phosphate dehydrogenase [NAD(P)(+)] (EC 1.1.1.363). Genes: zwf (HNQ79_000036, A0A7X0HCD5)
  D-glucose 6-phosphate + NADP(+) = 6-phospho-D-glucono-1,5-lactone + NADPH + H(+) [RHEA:15841]
Step 2 of 3: 6-phosphogluconolactonase (EC 3.1.1.31). Genes: pgl (HNQ79_000038, A0A7X0H9I8)
  6-phospho-D-glucono-1,5-lactone + H2O = 6-phospho-D-gluconate + H(+) [RHEA:12556]
